A KEGG organism pathway
Organism: Naasia aerilata (Prokaryotes > Bacteria > Actinomycetota > Naasia)
The steps and any description are KEGG's general ones. This genome's genes are matched to them by orthology.
Only part of this genome's gene assignments is listed here.

Reactions
* 3-Oxo-OPC8-CoA => OPC6-CoA. OPC6-CoA + Acetyl-CoA <=> CoA + 3-Oxo-OPC8-CoA (R07891, EC 2.3.1.16). Catalysed by acetyl-CoA acyltransferase: fadA (GCM126_28030).
* 3-Oxo-OPC6-CoA => OPC4-CoA. OPC4-CoA + Acetyl-CoA <=> CoA + 3-Oxo-OPC6-CoA (R07895, EC 2.3.1.16). Catalysed by acetyl-CoA acyltransferase: fadA.
* 3-Oxo-OPC4-CoA => (+)-7-Isojasmonic acid CoA. (+)-7-Isojasmonic acid CoA + Acetyl-CoA <=> CoA + 3-Oxo-OPC4-CoA (R07899, EC 2.3.1.16). Catalysed by acetyl-CoA acyltransferase: fadA.

This pathway is alpha-Linolenic acid metabolism - Naasia aerilata.
KEGG pathway naei00592
Class: Metabolism > Lipid metabolism
